A KEGG organism pathway
Organism: Draconibacterium orientale (Prokaryotes > Bacteria > Bacteroidota > Draconibacterium)
Projected from a reference pathway through KEGG orthologs, so not all of it need apply to this organism.

[Reaction sequence 1 (genes listed for only part of it)]
1. GTP => 2,5-Diamino-6-(5-phospho-D-ribosylamino)pyrimidin-4(3H)-one. GTP + 4 H2O <=> Formate + 2,5-Diamino-6-(5-phospho-D-ribosylamino)pyrimidin-4(3H)-one + 2 Orthophosphate (R00425, EC 3.5.4.25). Catalysed by 3,4-dihydroxy 2-butanone 4-phosphate synthase / GTP cyclohydrolase II: FH5T_16625.
2. 2,5-Diamino-6-(5-phospho-D-ribosylamino)pyrimidin-4(3H)-one => 5-Amino-6-(5'-phosphoribosylamino)uracil. 2,5-Diamino-6-(5-phospho-D-ribosylamino)pyrimidin-4(3H)-one + H2O <=> 5-Amino-6-(5'-phosphoribosylamino)uracil + Ammonia (R03459, EC 3.5.4.26). Catalysed by diaminohydroxyphosphoribosylaminopyrimidine deaminase / 5-amino-6-(5-phosphoribosylamino)uracil reductase: FH5T_11370.
3. 5-Amino-6-(5'-phosphoribosylamino)uracil => 5-Amino-6-(5'-phospho-D-ribitylamino)uracil. 5-Amino-6-(5'-phospho-D-ribitylamino)uracil + NADP+ <=> 5-Amino-6-(5'-phosphoribosylamino)uracil + NADPH + H+ (R03458, EC 1.1.1.193). Catalysed by diaminohydroxyphosphoribosylaminopyrimidine deaminase / 5-amino-6-(5-phosphoribosylamino)uracil reductase: FH5T_11370.
4. 5-Amino-6-(5'-phospho-D-ribitylamino)uracil => 5-Amino-6-(1-D-ribitylamino)uracil. Reaction R07280. No gene is listed for this step.
5. New starting compound: D-Ribulose 5-phosphate => L-3,4-Dihydroxybutan-2-one 4-phosphate. D-Ribulose 5-phosphate <=> L-3,4-Dihydroxybutan-2-one 4-phosphate + Formate (R07281, EC 4.1.99.12). Catalysed by 3,4-dihydroxy 2-butanone 4-phosphate synthase / GTP cyclohydrolase II: FH5T_16625.
6. 5-Amino-6-(1-D-ribitylamino)uracil + L-3,4-Dihydroxybutan-2-one 4-phosphate => 6,7-Dimethyl-8-(D-ribityl)lumazine. 5-Amino-6-(1-D-ribitylamino)uracil + L-3,4-Dihydroxybutan-2-one 4-phosphate <=> 6,7-Dimethyl-8-(D-ribityl)lumazine + 2 H2O + Orthophosphate (R04457, EC 2.5.1.78). Catalysed by 6,7-dimethyl-8-ribityllumazine synthase: FH5T_20110.
7. 6,7-Dimethyl-8-(D-ribityl)lumazine => Riboflavin. 2 6,7-Dimethyl-8-(D-ribityl)lumazine <=> Riboflavin + 5-Amino-6-(1-D-ribitylamino)uracil (R00066, EC 2.5.1.9). Catalysed by riboflavin synthase: FH5T_08690.
8. Riboflavin => FMN. ATP + Riboflavin <=> ADP + FMN (R00549, EC 2.7.1.26). Catalysed by riboflavin kinase / FMN adenylyltransferase: FH5T_11385.
9. FMN => FAD. ATP + FMN <=> Diphosphate + FAD (R00161, EC 2.7.7.2). Catalysed by riboflavin kinase / FMN adenylyltransferase: FH5T_11385.

Name of this pathway: Riboflavin metabolism - Draconibacterium orientale
KEGG pathway dori00740
Class: Metabolism > Metabolism of cofactors and vitamins
